5-phospho-alpha-D-ribose 1-diphosphate biosynthesis in Butyricicoccus porcorum

Class: Metabolic intermediate biosynthesis. Proteins placed by automatic annotation (unreviewed entries).

Sub-pathway: 5-phospho-alpha-D-ribose 1-diphosphate from D-ribose 5-phosphate (route I)
Step 1 of 1: ribose-phosphate diphosphokinase (EC 2.7.6.1). Genes: prs (CBW42_12920, A0A252F0L6)
  D-ribose 5-phosphate + ATP = 5-phospho-alpha-D-ribose 1-diphosphate + AMP + H(+) [RHEA:15609]
